A KEGG organism pathway
Organism: Kitasatospora hibisci (Prokaryotes > Bacteria > Actinomycetota > Kitasatospora)
Derived from the reference map by orthology, which does not show that the pathway is active here.
Only part of this genome's gene assignments is listed here.

[Genes]
* rnc (ACF9IK_12110): ribonuclease III [K03685; EC 3.1.26.3]
* orn (ACF9IK_23630): oligoribonuclease [K13288; EC 3.1.-.-]

Name of this pathway: Ribosome biogenesis in eukaryotes - Kitasatospora hibisci
KEGG pathway knb03008
Class: Genetic Information Processing > Translation
